Trehalose biosynthesis in Apostasia shenzhenica

Class: Glycan biosynthesis. Proteins placed by automatic annotation (unreviewed entries).

Member: trehalose-phosphatase (EC 3.1.3.12). Genes: TPPA (AXF42_Ash020948, A0A2H9ZYQ0), TPP6 (AXF42_Ash010762, A0A2I0A0L5), TPP6 (AXF42_Ash017633, A0A2I0A5D8), TPP6 (AXF42_Ash019290, A0A2I0AR91), TPP6 (AXF42_Ash017901, A0A2I0AY84)
  alpha,alpha-trehalose 6-phosphate + H2O = alpha,alpha-trehalose + phosphate [RHEA:23420]
